Proteoglycans in cancer - Equus caballus (horse)
KEGG pathway ecb05205
Organism: Equus caballus (horse) (Eukaryotes > Animals > Mammals > Perissodactyla)
The steps and any description are KEGG's general ones. This genome's genes are matched to them by orthology.
Class: Human Diseases > Cancer: overview

Many proteoglycans (PGs) in the tumor microenvironment have been shown to be key macromolecules that contribute to biology of various types of cancer including proliferation, adhesion, angiogenesis and metastasis, affecting tumor progress. The four main types of proteoglycans include hyaluronan (HA), which does not occur as a PG but in free form, heparan sulfate proteoglycans (HSPGs), chondroitin sulfate proteoglycans (CSPGs), dematan sulfate proteoglycans (DSPG) and keratan sulfate proteoglycans (KSPGs). Among these proteoglycans such as HA, acting with CD44, promotes tumor cell growth and migration, whereas other proteoglycans such as syndecans (-1~-4), glypican (-1, -3) and perlecan may interact with growth factors, cytokines, morphogens and enzymes through HS chains, also leading to tumor growth and invasion. In contrast, some of the small leucine-rich proteolgycans, such as decorin and lumican, can function as tumor repressors, and modulate the signaling pathways by the interaction of their core proteins and multiple receptors.

[Interactions and regulation (reference wiring, genes placed by orthology)]
Key: -> activation, -| inhibition, => induced expression, =| repressed expression, --- binding, -+- dissociation, ..> indirect effect, -/- lost interaction, ... state change.
HPSE/HPSE2 ... SDC1
SDC1 -> MAPK1/MAPK3 (phosphorylation, indirect effect)
MAPK1/MAPK3 => MMP9; PLAU; PLAUR (indirect effect)
MMP9 -| SDC1
ERBB2 -> GRB2
ERBB2 --- CD44
CD44 -> VAV3/VAV2/VAV1
CD44 --- Hyaluronic acid
VAV3/VAV2/VAV1 -> RAC1
GRB2 -> HRAS group (HRAS, KRAS, NRAS, RRAS, RRAS2, MRAS, 100051785 [KRAS]) (indirect effect)
HRAS group -> BRAF/RAF1/ARAF
BRAF/RAF1/ARAF -> MAP2K1/MAP2K2 (phosphorylation)
MAP2K1/MAP2K2 -> MAPK1/MAPK3 (phosphorylation)
SRC -> CTTN/HCLS1 (phosphorylation)
COL1A1/COL1A2 -> ITGA2/ITGB1
VTN -> ITGAV/ITGB3
VTN --- Heparan sulfate
Heparan sulfate --- ITGA2/ITGB1
SDC1 -> ITGAV/ITGB3
CD44 --- CDC42; IQGAP1
IQGAP1 -> MAPK1/MAPK3
MAPK1/MAPK3 phosphorylates ELK1 and ESR1
ESR1 => CCND1
ELK1 => CCND1
CDC42 -> PAK1
PAK1 --- FLNA; TIAM1
TIAM1 -> RAC1
RAC1 ..> PAK1
the complex of CDC42 + IQGAP1 --- ACTG1/ACTB
FN1 --- Heparan sulfate
FN1 -> ITGAV/ITGB5
Binding domain for HGF in heparin/heparan sulfate --- HGF
HGF -> MET
MET -> GAB1; GRB2
BRAF/RAF1/ARAF -> MAPK1/MAPK3 (phosphorylation, indirect effect)
GAB1 -> PIK3CD group (PIK3CD, PIK3CA, PIK3CB, PIK3R3, PIK3R1, PIK3R2)
PIK3CD group -> AKT2/AKT3/AKT1 (phosphorylation, indirect effect)
CD44 -> TIAM1; ARHGEF1; ARHGEF12
ARHGEF12 -> RHOA
RHOA -> PLCE1
PLCE1 ..> ITPR1/ITPR2/ITPR3
ITPR1/ITPR2/ITPR3 -> CAMK2G group (CAMK2G, CAMK2A, CAMK2D, CAMK2B) (indirect effect)
CAMK2G group phosphorylates FLNA
ARHGEF1 --- RHOA
RHOA --- ROCK1/ROCK2
ROCK1/ROCK2 ..> ANK2/ANK3
ROCK1/ROCK2 -> GAB1; SLC9A1; PPP1CB group (PPP1CB, PPP1CC, PPP1CA, PPP1R12A, PPP1R12B) (phosphorylation)
ANK2/ANK3 --- TIAM1
FN1 -> ITGA5/ITGB1; SDC2
SDC2 -> EZR; RDX; MSN
EZR -> ACTG1/ACTB
MSN -> ACTG1/ACTB
RDX -> ACTG1/ACTB
SDC1 -> WNT1
WNT1 -> FZD2 group (FZD2, FZD3, FZD4, FZD5, FZD8, FZD6, FZD7, FZD1, FZD10, FZD9)
FZD2 group -> CTNNB1 (indirect effect)
CD44 --- ANK2/ANK3
ANK2/ANK3 -> ITPR1/ITPR2/ITPR3
CD44 --- NANOG; TWIST1/TWIST2
TWIST1/TWIST2 => MIR10A/MIR10B (indirect effect)
MIR10A/MIR10B -| HOXD10
NANOG --- the complex of DDX5 + DROSHA; STAT3
STAT3 => MIR21
the complex of DDX5 + DROSHA -> MIR21
FN1 --- Binding domain for FGF2 in heparin/heparan sulfate
FN1 -> SDC4
Binding domain for FGF2 in heparin/heparan sulfate --- FGF2
FGF2 -> FGFR1
FGFR1 -> FRS2; PLCG1/PLCG2
PLCG1/PLCG2 -> PRKCA/PRKCB/PRKCG (indirect effect)
FRS2 -> the complex of GRB2 + PTPN11/100146191 [PTPN11] (indirect effect)
the complex of GRB2 + PTPN11/100146191 [PTPN11] -> SOS1/SOS2
SOS1/SOS2 -> HRAS group
HRAS group -> MAPK1/MAPK3 (phosphorylation, indirect effect)
ITGA5/ITGB1 -> SRC
SRC -> PTK2
SDC4 -> PRKCA; NUDT16L1; PXN; PTK2
the complex of EGFR + CAV1/CAV2/CAV3 ..> CD63
Binding domain for FGF2 in heparin/heparan sulfate --- HBEGF
FGFR1 -> MAPK1/MAPK3 (phosphorylation, indirect effect)
HBEGF -> EGFR
EGFR -> MAPK1/MAPK3 (phosphorylation, indirect effect)
GPC1 -> HBEGF; FGF2
DCN --- IGF1; EGFR; the complex of TLR2 + TLR4/111771935 [TLR4]; ERBB2/ERBB3/ERBB4; MET
DCN -| TGFB1
IGF1 --- IGF1R
IGF1R -> PIK3CD group (phosphorylation)
PIK3CD group -> PDPK1 (indirect effect)
AKT2/AKT3/AKT1 -> MTOR (indirect effect)
MTOR -> RPS6KB2/RPS6KB1 (phosphorylation)
RPS6KB2/RPS6KB1 -> the complex of EIF4B + RPS6
PDPK1 -> RPS6KB2/RPS6KB1 (indirect effect)
EGFR -> CASP3; MAPK1/MAPK3 (indirect effect)
MAPK1/MAPK3 => CDKN1A (indirect effect)
TGFB1 => MIR21 (indirect effect)
MIR21 -| PDCD4
ERBB2/ERBB3/ERBB4 -| CTNNB1; MYC; HIF1A (indirect effect)
MYC => TFAP4
TFAP4 -| CDKN1A
CTNNB1 => VEGFA
HIF1A => VEGFA
the complex of TLR2 + TLR4/111771935 [TLR4] => PDCD4; TNF; IL12B (indirect effect)
MET --- CBL
CBL -| MYC; CTNNB1; HIF1A (indirect effect)
CBL => TIMP3; THBS1 (indirect effect)
THBS1 -| MMP2; MMP9
MMP2 -| VEGFA
VEGFA -| KDR
MMP9 -| VEGFA
TIMP3 -| MMP2; MMP9
Heparan sulfate --- WNT1 group (WNT1, WNT2B, WNT2, WNT3, WNT3A, WNT4, WNT5B, WNT5A, WNT6, WNT7B, WNT7A, WNT8B, WNT8A, WNT9A, WNT9B, WNT10B, WNT10A, WNT11, WNT16, 111768287 [WNT7])
WNT1 group -> FZD2 group
GPC3 -> IGF2; WNT1 group
IGF2 -> IGF1R
IGF1R -> MAPK1/MAPK3 (phosphorylation, indirect effect)
SHH/IHH --- Heparan sulfate
SHH/IHH -> GPC3
SHH/IHH -+- PTCH1
PTCH1 --- SMO
LUM -> FASLG
LUM -| MDM2; TGFB2/111771316 [TGFB2]
FASLG -> FAS
TGFB2/111771316 [TGFB2] -> SMAD2 (phosphorylation, indirect effect)
MDM2 -| TP53
HSPG2 -> ITGA2/ITGB1; VEGFA
HSPG2 ... HSPG2
ITGA2/ITGB1 -> PTPN6; PRKACB/PRKACA
PTPN6 -| KDR (dephosphorylation)
PRKACB/PRKACA -> PTK2 (phosphorylation)
PTK2 -> MAPK11 group (MAPK11, MAPK12, MAPK14, MAPK13)
MAPK11 group -> HSPB2 (phosphorylation)
VEGFA -> KDR
Heparan sulfate --- VEGFA

[Genes]
CD44 (100034221): CD44 antigen precursor [K06256]
SRC (100069870): proto-oncogene tyrosine-protein kinase Src isoform X1 [K05704; EC 2.7.10.2]
CTTN (100147634): src substrate cortactin isoform X4 [K06106]
HCLS1 (100060842): hematopoietic lineage cell-specific protein [K06106]
ERBB2 (100054739): receptor tyrosine-protein kinase erbB-2 isoform X1 [K05083; EC 2.7.10.1]
GRB2 (100051866): growth factor receptor-bound protein 2 [K04364]
VAV3 (100057737): guanine nucleotide exchange factor VAV3 isoform X1 [K05730]
VAV2 (100069175): guanine nucleotide exchange factor VAV2 isoform X1 [K05730]
VAV1 (100066010): proto-oncogene vav [K05730]
HRAS (100055481): GTPase HRas isoform X1 [K02833]
KRAS (100064473): GTPase KRas isoform X1 [K07827]
100051785: LOW QUALITY PROTEIN: GTPase KRas-like [K07827]
NRAS (100059469): GTPase NRas [K07828]
RRAS (100055781): ras-related protein R-Ras [K07829]
RRAS2 (100071586): ras-related protein R-Ras2 isoform X1 [K07830]
MRAS (100064781): ras-related protein M-Ras isoform X1 [K07831]
BRAF (100065760): serine/threonine-protein kinase B-raf isoform X2 [K04365; EC 2.7.11.1]
RAF1 (100051110): RAF proto-oncogene serine/threonine-protein kinase isoform X1 [K04366; EC 2.7.11.1]
ARAF (100061212): serine/threonine-protein kinase A-Raf isoform X2 [K08845; EC 2.7.11.1]
MAP2K1 (100065996): dual specificity mitogen-activated protein kinase kinase 1 isoform X2 [K04368; EC 2.7.12.2]
MAP2K2 (100063190): dual specificity mitogen-activated protein kinase kinase 2 [K04369; EC 2.7.12.2]
MAPK1 (100057701): mitogen-activated protein kinase 1 isoform X2 [K04371; EC 2.7.11.24]
MAPK3 (100066173): mitogen-activated protein kinase 3 [K04371; EC 2.7.11.24]
RAC1 (100061732): ras-related C3 botulinum toxin substrate 1 isoform X1 [K04392]
IQGAP1 (100068724): ras GTPase-activating-like protein IQGAP1 isoform X1 [K16848]
CDC42 (100058188): cell division control protein 42 homolog [K04393]
ELK1 (100051388): ETS domain-containing protein Elk-1 [K04375]
ESR1 (791249): estrogen receptor [K08550]
CCND1 (102149114): G1/S-specific cyclin-D1 [K04503]
ACTG1 (100050139): actin, cytoplasmic 2 [K05692]
ACTB (100033878): actin, cytoplasmic 1 [K05692]
FLNA (100058256): filamin-A isoform X1 [K04437]
PAK1 (100063217): serine/threonine-protein kinase PAK 1 [K04409; EC 2.7.11.1]
TIAM1 (100052764): T-lymphoma invasion and metastasis-inducing protein 1 isoform X1 [K05731]
ARHGEF1 (102150569): rho guanine nucleotide exchange factor 1 isoform X1 [K12330]
RHOA (100053343): transforming protein RhoA [K04513]
ROCK1 (100034056): rho-associated protein kinase 1 [K04514; EC 2.7.11.39]
ROCK2 (100072339): rho-associated protein kinase 2 isoform X1 [K17388; EC 2.7.11.39]
ANK2 (100064198): ankyrin-2 isoform X1 [K09255]
ANK3 (100062775): ankyrin-3 isoform X1 [K09259]
GAB1 (100062924): GRB2-associated-binding protein 1 isoform X2 [K09593]
PIK3CD (100051623): phosphatidylinositol 4,5-bisphosphate 3-kinase catalytic subunit delta isoform isoform X1 [K00922; EC 2.7.1.153]
PIK3CA (100058141): phosphatidylinositol 4,5-bisphosphate 3-kinase catalytic subunit alpha isoform isoform X1 [K00922; EC 2.7.1.153]
PIK3CB (100051753): phosphatidylinositol 4,5-bisphosphate 3-kinase catalytic subunit beta isoform [K00922; EC 2.7.1.153]
PIK3R3 (100052122): phosphatidylinositol 3-kinase regulatory subunit gamma isoform X1 [K02649]
PIK3R1 (100050227): phosphatidylinositol 3-kinase regulatory subunit alpha isoform X3 [K02649]
PIK3R2 (100146348): phosphatidylinositol 3-kinase regulatory subunit beta [K02649]
AKT2 (100064671): RAC-beta serine/threonine-protein kinase [K04456; EC 2.7.11.1]
AKT3 (100054961): RAC-gamma serine/threonine-protein kinase isoform X1 [K04456; EC 2.7.11.1]
AKT1 (100061130): RAC-alpha serine/threonine-protein kinase isoform X1 [K04456; EC 2.7.11.1]
SLC9A1 (100070959): sodium/hydrogen exchanger 1 [K05742]
PPP1CB (100071067): serine/threonine-protein phosphatase PP1-beta catalytic subunit [K06269; EC 3.1.3.16]
PPP1CC (100058160): serine/threonine-protein phosphatase PP1-gamma catalytic subunit [K06269; EC 3.1.3.16]
PPP1CA (100059233): serine/threonine-protein phosphatase PP1-alpha catalytic subunit [K06269; EC 3.1.3.16]
PPP1R12A (100060501): protein phosphatase 1 regulatory subunit 12A isoform X1 [K06270]
PPP1R12B (100063928): protein phosphatase 1 regulatory subunit 12B isoform X15 [K12329]
ARHGEF12 (100071503): rho guanine nucleotide exchange factor 12 isoform X2 [K07532]
PLCE1 (100061676): 1-phosphatidylinositol 4,5-bisphosphate phosphodiesterase epsilon-1 isoform X3 [K05860; EC 3.1.4.11]
ITPR1 (100052808): inositol 1,4,5-trisphosphate receptor type 1 isoform X1 [K04958]
ITPR2 (100064557): inositol 1,4,5-trisphosphate receptor type 2 isoform X1 [K04959]
ITPR3 (100053019): inositol 1,4,5-trisphosphate receptor type 3 isoform X1 [K04960]
CAMK2G (100064138): calcium/calmodulin-dependent protein kinase type II subunit gamma isoform X13 [K04515; EC 2.7.11.17]
CAMK2A (100071654): calcium/calmodulin-dependent protein kinase type II subunit alpha isoform X1 [K04515; EC 2.7.11.17]
CAMK2D (100072618): calcium/calmodulin-dependent protein kinase type II subunit delta isoform X6 [K04515; EC 2.7.11.17]
CAMK2B (100146368): calcium/calmodulin-dependent protein kinase type II subunit beta isoform X1 [K04515; EC 2.7.11.17]
NANOG (100061006): homeobox protein NANOG [K10164]
DDX5 (100064168): probable ATP-dependent RNA helicase DDX5 [K12823; EC 5.6.2.7]
DROSHA (100054238): ribonuclease 3 isoform X1 [K03685; EC 3.1.26.3]
STAT3 (100034011): signal transducer and activator of transcription 3 [K04692]
MIR21 (100314844): eca-miR-21 [K16863]
TWIST1 (100272214): twist-related protein 1 [K09069]
TWIST2 (111773876): twist-related protein 2 [K09069]
MIR10A (100315057): eca-miR-10a [K16864]
MIR10B (100314983): eca-miR-10b [K16864]
HOXD10 (100066123): homeobox protein Hox-D10 [K09295]
DCN (100034120): decorin precursor [K04660]
IGF1 (100034198): insulin-like growth factor I precursor [K05459]
IGF1R (100055698): insulin-like growth factor 1 receptor [K05087; EC 2.7.10.1]
MTOR (100051341): serine/threonine-protein kinase mTOR isoform X3 [K07203; EC 2.7.11.1]
PDPK1 (100630736): 3-phosphoinositide-dependent protein kinase 1 isoform X1 [K06276; EC 2.7.11.1]
RPS6KB2 (100053005): ribosomal protein S6 kinase beta-2 [K04688; EC 2.7.11.1]
RPS6KB1 (100057481): ribosomal protein S6 kinase beta-1 isoform X1 [K04688; EC 2.7.11.1]
EIF4B (100061920): eukaryotic translation initiation factor 4B isoform X3 [K03258]
RPS6 (100052368): 40S ribosomal protein S6 [K02991]
EGFR (100067755): epidermal growth factor receptor isoform X1 [K04361; EC 2.7.10.1]
CAV1 (100055975): caveolin-1 [K06278]
CAV2 (100071136): caveolin-2 [K12958]
CAV3 (100058881): caveolin-3 [K12959]
CD63 (100051450): CD63 antigen [K06497]
CDKN1A (100064022): cyclin-dependent kinase inhibitor 1 [K06625]
CASP3 (100034083): caspase-3 [K02187; EC 3.4.22.56]
TGFB1 (100033900): transforming growth factor beta-1 precursor [K13375]
TLR2 (100009701): toll-like receptor 2 precursor [K10159]
TLR4 (100066890): toll-like receptor 4 precursor [K10160]
111771935: toll-like receptor 4 [K10160]
PDCD4 (100059302): programmed cell death protein 4 isoform X1 [K16865]
TNF (100033834): tumor necrosis factor [K03156]
IL12B (100034222): interleukin-12 subunit beta precursor [K05425]
ERBB3 (100059216): receptor tyrosine-protein kinase erbB-3 [K05084; EC 2.7.10.1]
ERBB4 (100050182): receptor tyrosine-protein kinase erbB-4 isoform X6 [K05085; EC 2.7.10.1]
MYC (100068097): myc proto-oncogene protein [K04377]
CTNNB1 (100055241): catenin beta-1 [K02105]
HIF1A (100061166): hypoxia-inducible factor 1-alpha [K08268]
TFAP4 (100069711): transcription factor AP-4 isoform X1 [K09108]
VEGFA (100033839): vascular endothelial growth factor A precursor [K05448]
KDR (100033959): vascular endothelial growth factor receptor 2 isoform X2 [K05098; EC 2.7.10.1]
MET (100056013): hepatocyte growth factor receptor precursor [K05099; EC 2.7.10.1]
CBL (100071403): E3 ubiquitin-protein ligase CBL isoform X1 [K04707; EC 2.3.2.27]
TIMP3 (100033947): metalloproteinase inhibitor 3 precursor [K16866]
THBS1 (100057478): thrombospondin-1 precursor [K16857]
MMP2 (100033948): 72 kDa type IV collagenase [K01398; EC 3.4.24.24]
MMP9 (100056599): matrix metalloproteinase-9 precursor [K01403; EC 3.4.24.35]
LUM (100009681): lumican precursor [K08122]
FASLG (100052326): tumor necrosis factor ligand superfamily member 6 [K04389]
FAS (100071639): tumor necrosis factor receptor superfamily member 6 isoform X1 [K04390]
MDM2 (100052084): E3 ubiquitin-protein ligase Mdm2 isoform X1 [K06643; EC 2.3.2.27]
TP53 (100062044): cellular tumor antigen p53 [K04451]
TGFB2 (100050377): transforming growth factor beta-2 isoform X2 [K13376]
111771316: transforming growth factor beta-2-like isoform X1 [K13376]
SMAD2 (100033843): mothers against decapentaplegic homolog 2 isoform X1 [K04500]
HPSE (100061267): heparanase [K07964; EC 3.2.1.166]
HPSE2 (100070602): inactive heparanase-2 isoform X1 [K07965; EC 3.2.1.-]
SDC1 (100071892): syndecan-1 isoform X1 [K06257]
PLAU (100072886): urokinase-type plasminogen activator [K01348; EC 3.4.21.73]
PLAUR (100033904): urokinase plasminogen activator surface receptor precursor [K03985]
COL1A1 (100033877): collagen alpha-1(I) chain [K06236]
COL1A2 (100051715): collagen alpha-2(I) chain [K06236]
ITGA2 (100063367): integrin alpha-2 [K06481]
ITGB1 (100055024): integrin beta-1 precursor [K05719]
VTN (100059034): vitronectin [K06251]
ITGAV (100068706): integrin alpha-V isoform X1 [K06487]
ITGB3 (100009709): integrin beta-3 precursor [K06493]
FN1 (100034189): fibronectin isoform X1 [K05717]
ITGB5 (100070376): integrin beta-5 [K06588]
HGF (100049848): hepatocyte growth factor isoform X1 [K05460]
WNT1 (100058859): proto-oncogene Wnt-1 [K03209]
FZD7 (102147960): frizzled-7 [K02432]
FZD1 (106783041): frizzled-1 [K02432]
FZD2 (100050809): frizzled-2 [K02235]
FZD3 (100054732): frizzled-3 [K02329]
FZD4 (100050465): frizzled-4 [K02354]
FZD5 (100146215): frizzled-5 [K02375]
FZD8 (111771171): LOW QUALITY PROTEIN: frizzled-8 [K02375]
FZD6 (100056351): frizzled-6 [K02376]
FZD10 (100062909): frizzled-10 [K02842]
FZD9 (100061635): frizzled-9 [K02842]
ITGA5 (100064655): integrin alpha-5 [K06484]
SDC2 (100059727): syndecan-2 isoform X2 [K16336]
EZR (100059467): ezrin [K08007]
RDX (100061858): radixin isoform X3 [K05762]
MSN (100065348): moesin [K05763]
SDC4 (100070934): syndecan-4 [K16338]
FGF2 (100033955): fibroblast growth factor 2 [K18497]
FGFR1 (100057614): fibroblast growth factor receptor 1 isoform X1 [K04362; EC 2.7.10.1]
FRS2 (100052205): fibroblast growth factor receptor substrate 2 [K12461]
PTPN11 (100056857): tyrosine-protein phosphatase non-receptor type 11 isoform X1 [K07293; EC 3.1.3.48]
100146191: tyrosine-protein phosphatase non-receptor type 11 isoform X1 [K07293; EC 3.1.3.48]
SOS1 (100053889): son of sevenless homolog 1 isoform X1 [K03099]
SOS2 (100066282): son of sevenless homolog 2 isoform X1 [K03099]
PLCG1 (100070545): 1-phosphatidylinositol 4,5-bisphosphate phosphodiesterase gamma-1 isoform X3 [K01116; EC 3.1.4.11]
PLCG2 (100055670): 1-phosphatidylinositol 4,5-bisphosphate phosphodiesterase gamma-2 isoform X2 [K05859; EC 3.1.4.11]
PRKCA (100063318): protein kinase C alpha type isoform X1 [K02677; EC 2.7.11.13]
PRKCB (100069215): protein kinase C beta type isoform X1 [K19662; EC 2.7.11.13]
PRKCG (100062549): protein kinase C gamma type [K19663; EC 2.7.11.13]
NUDT16L1 (102150529): tudor-interacting repair regulator protein [K16867]
PXN (100053811): paxillin isoform X1 [K05760]
PTK2 (100058245): focal adhesion kinase 1 isoform X12 [K05725; EC 2.7.10.2]
HBEGF (100629956): proheparin-binding EGF-like growth factor [K08523]
GPC1 (100067268): glypican-1 [K08107]
IGF2 (100034182): insulin-like growth factor II precursor [K13769]
GPC3 (100054222): glypican-3 isoform X2 [K08109]
WNT2B (100063931): protein Wnt-2b [K00182]
WNT2 (100056092): protein Wnt-2 precursor [K00182]
WNT3 (100049880): proto-oncogene Wnt-3 [K00312]
WNT3A (100061145): protein Wnt-3a [K00312]
WNT4 (100071678): protein Wnt-4 isoform X1 [K00408]
WNT5B (100056017): protein Wnt-5b [K00444]
WNT5A (100059157): protein Wnt-5a isoform X1 [K00444]
WNT6 (100058824): protein Wnt-6 isoform X1 [K00445]
WNT7B (100053027): protein Wnt-7b isoform X1 [K00572]
WNT7A (100055450): protein Wnt-7a [K00572]
111768287: wingless-type MMTV integration site family, member 7 [K00572]
WNT8B (100070360): protein Wnt-8b [K00714]
WNT8A (100072609): protein Wnt-8a isoform X3 [K00714]
WNT9A (100061110): protein Wnt-9a isoform X1 [K01064]
WNT9B (100063730): protein Wnt-9b [K01064]
WNT10B (100051649): protein Wnt-10b [K01357]
WNT10A (111773843): protein Wnt-10a [K01357]
WNT11 (100064184): protein Wnt-11 [K01384]
WNT16 (100071393): protein Wnt-16 [K01558]
SHH (100147450): sonic hedgehog protein [K11988]
IHH (100033984): indian hedgehog protein [K11989]
PTCH1 (100033936): protein patched homolog 1 [K06225]
SMO (100033990): smoothened homolog isoform X1 [K06226]
HSPG2 (100071701): basement membrane-specific heparan sulfate proteoglycan core protein isoform X1 [K06255]
LOC100061234 (100061234): cathepsin L1 isoform X1 [K01365; EC 3.4.22.15]
CTSL (100061532): cathepsin L1 [K01365; EC 3.4.22.15]
PRKACB (100052828): cAMP-dependent protein kinase catalytic subunit beta isoform X1 [K04345; EC 2.7.11.11]
PRKACA (100064302): cAMP-dependent protein kinase catalytic subunit alpha isoform X3 [K04345; EC 2.7.11.11]
MAPK11 (100056278): mitogen-activated protein kinase 11 isoform X1 [K04441; EC 2.7.11.24]
MAPK12 (100056239): mitogen-activated protein kinase 12 [K04441; EC 2.7.11.24]
MAPK14 (100063532): mitogen-activated protein kinase 14 isoform X1 [K04441; EC 2.7.11.24]
MAPK13 (106782258): mitogen-activated protein kinase 13 [K04441; EC 2.7.11.24]
HSPB2 (100061956): heat shock protein beta-2 [K09543]
PTPN6 (100052882): tyrosine-protein phosphatase non-receptor type 6 isoform X2 [K05697; EC 3.1.3.48]

[Compounds on the reference map, across all species]
Dermatan sulfate; Keratan sulfate; Chondroitin sulfate; Heparan sulfate; Hyaluronic acid; Binding domain for FGF2 in heparin/heparan sulfate; Binding domain for HGF in heparin/heparan sulfate

[Related pathways]
MAPK signaling pathway; Calcium signaling pathway; HIF-1 signaling pathway; mTOR signaling pathway; PI3K-Akt signaling pathway; Apoptosis; Wnt signaling pathway; Hedgehog signaling pathway; TGF-beta signaling pathway; VEGF signaling pathway; Focal adhesion; Adherens junction; Regulation of actin cytoskeleton

[References]
Bourguignon LY. Hyaluronan-mediated CD44 activation of RhoGTPase signaling and cytoskeleton function promotes tumor progression. Semin Cancer Biol 18:251-9 (2008) doi:10.1016/j.semcancer.2008.03.007
Briggs MW and Sacks DB. IQGAP1 as signal integrator: Ca2+, calmodulin, Cdc42 and the cytoskeleton. FEBS Lett 542:7-11 (2003) doi:10.1016/S0014-5793(03)00333-8
Bourguignon LY et al. Hyaluronan-mediated CD44 interaction with RhoGEF and Rho kinase promotes Grb2-associated binder-1 phosphorylation and phosphatidylinositol 3-kinase signaling leading to cytokine (macrophage-colony stimulating factor) production and breast tumor progression. J Biol Chem 278:29420-34 (2003) doi:10.1074/jbc.M301885200
Bourguignon LY et al. Hyaluronan-CD44 interaction with IQGAP1 promotes Cdc42 and ERK signaling, leading to actin binding, Elk-1/estrogen receptor transcriptional activation, and ovarian cancer progression. J Biol Chem 280:11961-72 (2005) doi:10.1074/jbc.M411985200
Turley EA et al. Signaling properties of hyaluronan receptors. J Biol Chem 277:4589-92 (2002) doi:10.1074/jbc.R100038200
Bourguignon LY et al. Interaction between the adhesion receptor, CD44, and the oncogene product, p185HER2, promotes human ovarian tumor cell activation. J Biol Chem 272:27913-8 (1997) PMID:9346940
Neill T et al. Decorin: a guardian from the matrix. Am J Pathol 181:380-7 (2012) doi:10.1016/j.ajpath.2012.04.029
Neill T et al. Decorin antagonizes the angiogenic network: concurrent inhibition of Met, hypoxia inducible factor 1alpha, vascular endothelial growth factor A, and induction of thrombospondin-1 and TIMP3. J Biol Chem 287:5492-506 (2012) doi:10.1074/jbc.M111.283499
Goldoni S et al. Decorin is a novel antagonistic ligand of the Met receptor. J Cell Biol 185:743-54 (2009) doi:10.1083/jcb.200901129
Zhu JX et al. Decorin evokes protracted internalization and degradation of the epidermal growth factor receptor via caveolar endocytosis. J Biol Chem 280:32468-79 (2005) doi:10.1074/jbc.M503833200
Buraschi S et al. Decorin antagonizes Met receptor activity and down-regulates {beta}-catenin and Myc levels. J Biol Chem 285:42075-85 (2010) doi:10.1074/jbc.M110.172841
Goldoni S and Iozzo RV. Tumor microenvironment: Modulation by decorin and related molecules harboring leucine-rich tandem motifs. Int J Cancer 123:2473-9 (2008) doi:10.1002/ijc.23930
Sofeu Feugaing DD et al. More than matrix: the multifaceted role of decorin in cancer. Eur J Cell Biol 92:1-11 (2013) doi:10.1016/j.ejcb.2012.08.004
Merline R et al. Signaling by the matrix proteoglycan decorin controls inflammation and cancer through PDCD4 and MicroRNA-21. Sci Signal 4:ra75 (2011) doi:10.1126/scisignal.2001868
Teng YH et al. Molecular functions of syndecan-1 in disease. Matrix Biol 31:3-16 (2012) doi:10.1016/j.matbio.2011.10.001
Derksen PW et al. Cell surface proteoglycan syndecan-1 mediates hepatocyte growth factor binding and promotes Met signaling in multiple myeloma. Blood 99:1405-10 (2002) doi:10.1182/blood.V99.4.1405
Fux L et al. Heparanase: busy at the cell surface. Trends Biochem Sci 34:511-9 (2009) doi:10.1016/j.tibs.2009.06.005
Purushothaman A et al. Heparanase stimulation of protease expression implicates it as a master regulator of the aggressive tumor phenotype in myeloma. J Biol Chem 283:32628-36 (2008) doi:10.1074/jbc.M806266200
Beauvais DM et al. Syndecan-1 regulates alphavbeta3 and alphavbeta5 integrin activation during angiogenesis and is blocked by synstatin, a novel peptide inhibitor. J Exp Med 206:691-705 (2009) doi:10.1084/jem.20081278
Mahtouk K et al. The HGF/MET pathway as target for the treatment of multiple myeloma and B-cell lymphomas. Biochim Biophys Acta 1806:208-19 (2010) doi:10.1016/j.bbcan.2010.07.006
Munesue S et al. The role of syndecan-2 in regulation of actin-cytoskeletal organization of Lewis lung carcinoma-derived metastatic clones. Biochem J 363:201-9 (2002) doi:10.1042/bj3630201
Nugent MA and Iozzo RV. Fibroblast growth factor-2. Int J Biochem Cell Biol 32:115-20 (2000) doi:10.1016/S1357-2725(99)00123-5
Baciu PC et al. Syndesmos, a protein that interacts with the cytoplasmic domain of syndecan-4, mediates cell spreading and actin cytoskeletal organization. J Cell Sci 113 Pt 2:315-24 (2000)
Thodeti CK et al. ADAM12/syndecan-4 signaling promotes beta 1 integrin-dependent cell spreading through protein kinase Calpha and RhoA. J Biol Chem 278:9576-84 (2003) doi:10.1074/jbc.M208937200
Beauvais DM and Rapraeger AC. Syndecans in tumor cell adhesion and signaling. Reprod Biol Endocrinol 2:3 (2004) doi:10.1186/1477-7827-2-3
Morgan MR et al. Synergistic control of cell adhesion by integrins and syndecans. Nat Rev Mol Cell Biol 8:957-69 (2007) doi:10.1038/nrm2289
Filmus J et al. Glypicans. Genome Biol 9:224 (2008) doi:10.1186/gb-2008-9-5-224
Filmus J and Capurro M. Glypican-3: a marker and a therapeutic target in hepatocellular carcinoma. FEBS J 280:2471-6 (2013) doi:10.1111/febs.12126
Gao W and Ho M. The role of glypican-3 in regulating Wnt in hepatocellular carcinomas. Cancer Rep 1:14-19 (2011)
Filmus J and Capurro M. The role of glypicans in Hedgehog signaling. Matrix Biol 35:248-52 (2014) doi:10.1016/j.matbio.2013.12.007
Cheng W et al. Glypican-3-mediated oncogenesis involves the Insulin-like growth factor-signaling pathway. Carcinogenesis 29:1319-26 (2008) doi:10.1093/carcin/bgn091
Iozzo RV and Sanderson RD. Proteoglycans in cancer biology, tumour microenvironment and angiogenesis. J Cell Mol Med 15:1013-31 (2011) doi:10.1111/j.1582-4934.2010.01236.x
Nikitovic D et al. Lumican, a small leucine-rich proteoglycan. IUBMB Life 60:818-23 (2008) doi:10.1002/iub.131
